Pentose phosphate pathway - Pogoniulus pusillus (red-fronted tinkerbird)
KEGG pathway ppus00030
Organism: Pogoniulus pusillus (red-fronted tinkerbird) (Eukaryotes > Animals > Birds > other Telluraves)
The steps and any description are KEGG's general ones. This genome's genes are matched to them by orthology.
Only part of this genome's gene assignments is listed here.
Class: Metabolism > Carbohydrate metabolism

The pentose phosphate pathway is a process of glucose turnover that produces NADPH as reducing equivalents and pentoses as essential parts of nucleotides. There are two different phases in the pathway. One is irreversible oxidative phase in which glucose-6P is converted to ribulose-5P by oxidative decarboxylation, and NADPH is generated. The other is reversible non-oxidative phase in which phosphorylated sugars are interconverted to generate xylulose-5P, ribulose-5P, and ribose-5P. Phosphoribosyl pyrophosphate (PRPP) formed from ribose-5P is an activated compound used in the biosynthesis of histidine and purine/pyrimidine nucleotides. This pathway map also shows the Entner-Doudoroff pathway where 6-P-gluconate is dehydrated and then cleaved into pyruvate and glyceraldehyde-3P.

## Pentose phosphate pathway (Pentose phosphate cycle) (module M00004, complete in this genome)
(1) beta-D-Glucose 6-phosphate => D-Glucono-1,5-lactone 6-phosphate. beta-D-Glucose 6-phosphate + NADP+ <=> D-Glucono-1,5-lactone 6-phosphate + NADPH + H+ (R02736, EC 1.1.1.363, 1.1.1.49). Catalysed by hexose-6-phosphate dehydrogenase: H6PD (135190511).
(2) D-Glucono-1,5-lactone 6-phosphate => 6-Phospho-D-gluconate. D-Glucono-1,5-lactone 6-phosphate + H2O <=> 6-Phospho-D-gluconate (R02035, EC 3.1.1.31). Catalysed by hexose-6-phosphate dehydrogenase: H6PD.
(3) 6-Phospho-D-gluconate => D-Ribulose 5-phosphate. 6-Phospho-D-gluconate + NADP+ <=> D-Ribulose 5-phosphate + CO2 + NADPH + H+ (R01528, EC 1.1.1.44). Catalysed by 6-phosphogluconate dehydrogenase: PGD (135190674). Alternatively: 6-Phospho-D-gluconate + NAD+ <=> D-Ribulose 5-phosphate + CO2 + NADH + H+ (R10221, EC 1.1.1.343). Catalysed by 6-phosphogluconate dehydrogenase: PGD.
(4) D-Ribulose 5-phosphate <=> D-Xylulose 5-phosphate (R01529, EC 5.1.3.1). Catalysed by ribulose-phosphate 3-epimerase: RPE (135186278).
(5) From the product of step 3: D-Ribulose 5-phosphate <=> D-Ribose 5-phosphate. D-Ribose 5-phosphate <=> D-Ribulose 5-phosphate (R01056, EC 5.3.1.6). Catalysed by ribose 5-phosphate isomerase A: RPIA (135179639).
(6) D-Ribose 5-phosphate + D-Xylulose 5-phosphate <=> Sedoheptulose 7-phosphate + D-Glyceraldehyde 3-phosphate. Sedoheptulose 7-phosphate + D-Glyceraldehyde 3-phosphate <=> D-Ribose 5-phosphate + D-Xylulose 5-phosphate (R01641, EC 2.2.1.1). Catalysed by transketolase: TKT (135182503).
(7) Sedoheptulose 7-phosphate + D-Glyceraldehyde 3-phosphate <=> D-Erythrose 4-phosphate + D-Fructose 6-phosphate (R08575, EC 2.2.1.2). Catalysed by transaldolase: TALDO1 (135185981).
(8) D-Erythrose 4-phosphate + D-Xylulose 5-phosphate <=> D-Fructose 6-phosphate + D-Glyceraldehyde 3-phosphate. D-Fructose 6-phosphate + D-Glyceraldehyde 3-phosphate <=> D-Erythrose 4-phosphate + D-Xylulose 5-phosphate (R01067, EC 2.2.1.1). Catalysed by transketolase: TKT.
(9) D-Fructose 6-phosphate <=> alpha-D-Glucose 6-phosphate. alpha-D-Glucose 6-phosphate <=> D-Fructose 6-phosphate (R13199, EC 5.3.1.9). Catalysed by glucose-6-phosphate isomerase: GPI (135184291).
(10) alpha-D-Glucose 6-phosphate <=> beta-D-Glucose 6-phosphate (R02739, EC 5.3.1.9). Catalysed by glucose-6-phosphate isomerase: GPI.

## Further reactions
- D-Fructose 6-phosphate => D-Fructose 1,6-bisphosphate. ATP + D-Fructose 6-phosphate <=> ADP + D-Fructose 1,6-bisphosphate (R00756, EC 2.7.1.11). Catalysed by 6-phosphofructokinase 1: PFKM (135173916), PFKL (135180477), PFKP (135185652).
- D-Fructose 1,6-bisphosphate <=> D-Glyceraldehyde 3-phosphate. D-Fructose 1,6-bisphosphate <=> Glycerone phosphate + D-Glyceraldehyde 3-phosphate (R01068, EC 4.1.2.13). Catalysed by fructose-bisphosphate aldolase, class I: 135174015, ALDOC (135187455), ALDOB (135193036).
- D-Ribose 5-phosphate <=> 5-Phospho-alpha-D-ribose 1-diphosphate. ATP + D-Ribose 5-phosphate <=> AMP + 5-Phospho-alpha-D-ribose 1-diphosphate (R01049, EC 2.7.6.1). Catalysed by ribose-phosphate pyrophosphokinase: PRPS2 (135175637), PRPS1 (135184101).
- alpha-D-Glucose 6-phosphate <=> beta-D-Fructose 6-phosphate (R02740, EC 5.3.1.9). Catalysed by glucose-6-phosphate isomerase: GPI.
- D-Gluconic acid => 6-Phospho-D-gluconate. ATP + D-Gluconic acid <=> ADP + 6-Phospho-D-gluconate (R01737, EC 2.7.1.12). Catalysed by gluconokinase: IDNK (135173542).
- D-Glycerate => 2-Phospho-D-glycerate. D-Glycerate + ATP <=> 2-Phospho-D-glycerate + ADP (R08572, EC 2.7.1.165). Catalysed by glycerate 2-kinase: GLYCTK (135182466).
- D-Glucono-1,5-lactone => D-Gluconic acid. D-Glucono-1,5-lactone + H2O <=> D-Gluconic acid (R01519, EC 3.1.1.17). Catalysed by gluconolactonase: 135175679.
- D-Ribose <=> D-Ribose 5-phosphate. ATP + D-Ribose <=> ADP + D-Ribose 5-phosphate (R01051, EC 2.7.1.15). Catalysed by ribokinase: RBKS (135183395).
- alpha-D-Ribose 1-phosphate <=> D-Ribose 5-phosphate (R01057, EC 5.4.2.2, 5.4.2.7). Catalysed by phosphoglucomutase: PGM1 (135177284); phosphoglucomutase / phosphopentomutase: PGM2 (135178303).
- Sedoheptulose => Sedoheptulose 7-phosphate. ATP + Sedoheptulose <=> ADP + Sedoheptulose 7-phosphate (R01844, EC 2.7.1.14). Catalysed by sedoheptulokinase: SHPK (135187756).
- 2-Deoxy-D-ribose 1-phosphate <=> 2-Deoxy-D-ribose 5-phosphate (R02749, EC 5.4.2.7). Catalysed by phosphoglucomutase / phosphopentomutase: PGM2.
- 2-Deoxy-D-ribose 5-phosphate <=> D-Glyceraldehyde 3-phosphate. 2-Deoxy-D-ribose 5-phosphate <=> D-Glyceraldehyde 3-phosphate + Acetaldehyde (R01066, EC 4.1.2.4). Catalysed by deoxyribose-phosphate aldolase: DERA (135181585).
- Deoxyribose <=> 2-Deoxy-D-ribose 5-phosphate. 2-Deoxy-D-ribose 5-phosphate + ADP <=> Deoxyribose + ATP (R02750, EC 2.7.1.15). Catalysed by ribokinase: RBKS.

## Modules complete in this genome
- Pentose phosphate pathway (Pentose phosphate cycle) (M00004)
- PRPP biosynthesis, ribose-5P => PRPP (M00005)
- Pentose phosphate pathway, oxidative phase, glucose-6P => ribulose-5P (M00006)
- Pentose phosphate pathway, non-oxidative phase, fructose-6P => ribose-5P (M00007)
